Gut microbiome atlas model msp_0513: Reactions with no subsystem (part 3 of 3)
Organism: unclassified Clostridiales 5 (metagenomic species pangenome msp_0513)
431 reactions.

290. diacylglycerol kinase (n-C18:0) (rxn08299), EC 2.7.1.107
   ATP + 1,2-Diacyl-sn-glycerol dioctadecanoyl => ADP + 1,2-dioctadecanoyl-sn-glycerol 3-phosphate  (cytosol)

291. diacylglycerol kinase (n-C18:1) (rxn08300), EC 2.7.1.107
   ATP + 1,2-Diacyl-sn-glycerol dioctadec-11-enoyl => ADP + 1,2-dioctadec-11-enoyl-sn-glycerol 3-phosphate  (cytosol)

292. enoyl-[acyl-carrier-protein] reductase (NADH) (n-C12:1) (rxn08386), EC 1.3.1.9
   NADH + H+ + trans-3-cis-5-dodecenoyl-[acyl-carrier protein] => NAD + cis-dodec-5-enoyl-[acyl-carrier protein]  (cytosol)

293. enoyl-[acyl-carrier-protein] reductase (NADH) (n-C14:1) (rxn08390), EC 1.3.1.9
   NADH + H+ + trans-3-cis-7-myristoleoyl-[acyl-carrier protein] => NAD + Tetradecenoyl-ACP  (cytosol)

294. enoyl-[acyl-carrier-protein] reductase (NADH) (n-C16:1) (rxn08394), EC 1.3.1.9
   NADH + H+ + trans-3-cis-9-palmitoleoyl-[acyl-carrier protein] => NAD + Hexadecenoyl-ACP  (cytosol)

295. enoyl-[acyl-carrier-protein] reductase (NADH) (n-C18:0) (rxn08396), EC 1.3.1.9
   NADH + H+ + trans-octadec-2-enoyl-[acyl-carrier protein] => NAD + Octadecanoyl-ACP  (cytosol)

296. enoyl-[acyl-carrier-protein] reductase (NADH) (n-C18:1) (rxn08398), EC 1.3.1.9
   NADH + H+ + trans-3-cis-11-vacceoyl-[acyl-carrier protein] => NAD + Octadecenoyl-ACP  (cytosol)

297. 3-hydroxyacyl-CoA dehydratase (3-hydroxyoctadecanoyl-CoA) (rxn08413), EC 4.2.1.17
   H2O + (2E)-Octadecenoyl-CoA => (S)-3-Hydroxyoctadecanoyl-CoA  (cytosol)

298. fatty-acid-CoA ligase (decanoate transport via vectoral Co-A coupling) (rxn08448), EC 6.2.1.3
   ATP + CoA + H+ + Decanoate => PPi + AMP + Decanoyl-CoA  (cytosol)

299. fatty-acid-CoA ligase (hexanoate transport via vectoral Co-A coupling) (rxn08456), EC 6.2.1.3
   ATP + CoA + H+ + Hexanoate => PPi + AMP + Hexanoyl-CoA  (cytosol)

300. fatty-acid-CoA ligase (octanoate transport via vectoral Co-A coupling) (rxn08457), EC 6.2.1.3
   ATP + CoA + H+ + octanoate => PPi + AMP + Octanoyl-CoA  (cytosol)

301. D-galactose 1-phosphatase (rxn08571), EC 3.1.3.10
   H2O + D-Galactose 1-phosphate => Phosphate + H+ + Galactose  (cytosol)

302. Glycerophosphodiester phosphodiesterase (Glycerophosphoserine) (rxn08668), EC 3.1.4.46
   H2O + Glycerophosphoserine => L-Serine + Glycerol-3-phosphate  (cytosol)

303. L-Lactate dehydrogenase (ubiquinone) (rxn08792), EC 1.1.2.3
   L-Lactate + Ubiquinone-8 => Pyruvate + Ubiquinol-8  (cytosol)

304. L-Lactate dehydrogenase (menaquinone) (rxn08793), EC 1.1.2.3
   L-Lactate + Menaquinone 8 => Pyruvate + Menaquinol 8  (cytosol)

305. Lysophospholipase L1 (2-acylglycerophosphoethanolamine, n-C12:0) (periplasm) (rxn08803), EC 3.1.1.5
   H2O + 1-Acyl-sn-glycero-3-phosphoethanolamine dodecanoyl => H+ + Glycerophosphoethanolamine + ddca  (cytosol)

306. Lysophospholipase L1 (2-acylglycerophosphoethanolamine, n-C14:0) (periplasm) (rxn08804), EC 3.1.1.5
   H2O + 1-Acyl-sn-glycero-3-phosphoethanolamine tetradecanoyl => H+ + Glycerophosphoethanolamine + Myristic acid  (cytosol)

307. Lysophospholipase L1 (2-acylglycerophosphoethanolamine, n-C14:1) (periplasm) (rxn08805), EC 3.1.1.5
   H2O + 1-Acyl-sn-glycero-3-phosphoethanolamine tetradec-7-enoyl => H+ + Glycerophosphoethanolamine + tetradecenoate  (cytosol)

308. Lysophospholipase L1 (2-acylglycerophosphoethanolamine, n-C16:0) (periplasm) (rxn08806), EC 3.1.1.5
   H2O + 1-Acyl-sn-glycero-3-phosphoethanolamine hexadecanoyl => H+ + Palmitate + Glycerophosphoethanolamine  (cytosol)

309. Lysophospholipase L1 (2-acylglycerophosphoethanolamine, n-C16:1) (periplasm) (rxn08807), EC 3.1.1.5
   H2O + 1-Acyl-sn-glycero-3-phosphoethanolamine hexadec-9-enoyl => H+ + Glycerophosphoethanolamine + hexadecenoate  (cytosol)

310. Lysophospholipase L1 (2-acylglycerophosphoethanolamine, n-C18:0) (periplasm) (rxn08808), EC 3.1.1.5
   H2O + H+ + L-2-Lysophosphatidylethanolamine => Glycerophosphoethanolamine + ocdca  (cytosol)

311. Lysophospholipase L1 (2-acylglycerophosphoethanolamine, n-C18:1) (periplasm) (rxn08809), EC 3.1.1.5
   H2O + L-2-Lysophosphatidylethanolamine => H+ + Glycerophosphoethanolamine + octadecenoate  (cytosol)

312. Lysophospholipase L1 (2-acylglycerophosphoglycerol, n-C12:0) (periplasm) (rxn08810), EC 3.1.1.5
   H2O + 1-Acyl-sn-glycero-3-phosphoglycerol dodecanoyl => H+ + ddca + Glycerophosphoglycerol  (cytosol)

313. Glycerophosphodiester phosphodiesterase (Glycerophosphoglycerol) (rxn08669), EC 3.1.4.46
   H2O + Glycerophosphoglycerol => Glycerol-3-phosphate + Glycerol  (cytosol)

314. Lysophospholipase L1 (2-acylglycerophosphoglycerol, n-C14:0) (periplasm) (rxn08811), EC 3.1.1.5
   H2O + 1-Acyl-sn-glycero-3-phosphoglycerol tetradecanoyl => H+ + Glycerophosphoglycerol + Myristic acid  (cytosol)

315. Lysophospholipase L1 (2-acylglycerophosphoglycerol, n-C14:1) (periplasm) (rxn08812), EC 3.1.1.5
   H2O + 1-Acyl-sn-glycero-3-phosphoglycerol tetradec-7-enoyl => H+ + Glycerophosphoglycerol + tetradecenoate  (cytosol)

316. Lysophospholipase L1 (2-acylglycerophosphoglycerol, n-C16:0) (periplasm) (rxn08813), EC 3.1.1.5
   H2O + 1-Acyl-sn-glycero-3-phosphoglycerol hexadecanoyl => H+ + Palmitate + Glycerophosphoglycerol  (cytosol)

317. Lysophospholipase L1 (2-acylglycerophosphoglycerol, n-C16:1) (periplasm) (rxn08814), EC 3.1.1.5
   H2O + 1-Acyl-sn-glycero-3-phosphoglycerol hexadec-9-enoyl => H+ + Glycerophosphoglycerol + hexadecenoate  (cytosol)

318. Lysophospholipase L1 (2-acylglycerophosphoglycerol, n-C18:0) (periplasm) (rxn08815), EC 3.1.1.5
   H2O + 1-Acyl-sn-glycero-3-phosphoglycerol octadecanoyl => H+ + ocdca + Glycerophosphoglycerol  (cytosol)

319. Lysophospholipase L1 (2-acylglycerophosphoglycerol, n-C18:1) (periplasm) (rxn08816), EC 3.1.1.5
   H2O + 1-Acyl-sn-glycero-3-phosphoglycerol octadec-11-enoyl => H+ + Glycerophosphoglycerol + octadecenoate  (cytosol)

320. Lysophospholipase L2 (2-acylglycerophosphotidate, n-C12:0) (rxn08817), EC 3.1.1.5
   H2O + 2-dodecanoyl-sn-glycerol 3-phosphate => H+ + Glycerol-3-phosphate + ddca  (cytosol)

321. Lysophospholipase L2 (2-acylglycerophosphotidate, n-C14:0) (rxn08818), EC 3.1.1.5
   H2O + 2-tetradecanoyl-sn-glycerol 3-phosphate => H+ + Glycerol-3-phosphate + Myristic acid  (cytosol)

322. Lysophospholipase L2 (2-acylglycerophosphotidate, n-C14:1) (rxn08819), EC 3.1.1.5
   H2O + 2-tetradec-7-enoyl-sn-glycerol 3-phosphate => H+ + Glycerol-3-phosphate + tetradecenoate  (cytosol)

323. Lysophospholipase L2 (2-acylglycerophosphotidate, n-C16:0) (rxn08820), EC 3.1.1.5
   H2O + 2-hexadecanoyl-sn-glycerol 3-phosphate => H+ + Glycerol-3-phosphate + Palmitate  (cytosol)

324. Lysophospholipase L2 (2-acylglycerophosphotidate, n-C16:1) (rxn08821), EC 3.1.1.5
   H2O + 2-hexadec-9-enoyl-sn-glycerol 3-phosphate => H+ + Glycerol-3-phosphate + hexadecenoate  (cytosol)

325. Lysophospholipase L2 (2-acylglycerophosphotidate, n-C18:0) (rxn08822), EC 3.1.1.5
   H2O + 2-octadecanoyl-sn-glycerol 3-phosphate => H+ + Glycerol-3-phosphate + ocdca  (cytosol)

326. Lysophospholipase L2 (2-acylglycerophosphotidate, n-C18:1) (rxn08823), EC 3.1.1.5
   H2O + 2-octadec-11-enoyl-sn-glycerol 3-phosphate => H+ + Glycerol-3-phosphate + octadecenoate  (cytosol)

327. Lysophospholipase L2 (2-acylglycerophosphoethanolamine, n-C12:0) (rxn08838), EC 3.1.1.5
   H2O + 2-Acyl-sn-glycero-3-phosphoethanolamine dodecanoyl => H+ + Glycerophosphoethanolamine + ddca  (cytosol)

328. Lysophospholipase L2 (2-acylglycerophosphoethanolamine, n-C14:0) (rxn08839), EC 3.1.1.5
   H2O + 2-Acyl-sn-glycero-3-phosphoethanolamine tetradecanoyl => H+ + Glycerophosphoethanolamine + Myristic acid  (cytosol)

329. Lysophospholipase L2 (2-acylglycerophosphoethanolamine, n-C14:1) (rxn08840), EC 3.1.1.5
   H2O + 2-Acyl-sn-glycero-3-phosphoethanolamine tetradec-7-enoyl => H+ + Glycerophosphoethanolamine + tetradecenoate  (cytosol)

330. Lysophospholipase L2 (2-acylglycerophosphoethanolamine, n-C16:0) (rxn08841), EC 3.1.1.5
   H2O + 2-Acyl-sn-glycero-3-phosphoethanolamine (n-C16:0) => H+ + Palmitate + Glycerophosphoethanolamine  (cytosol)

331. Lysophospholipase L2 (2-acylglycerophosphoethanolamine, n-C16:1) (rxn08842), EC 3.1.1.5
   H2O + 2-Acyl-sn-glycero-3-phosphoethanolamine hexadec-9-enoyl => H+ + Glycerophosphoethanolamine + hexadecenoate  (cytosol)

332. Lysophospholipase L2 (2-acylglycerophosphoethanolamine, n-C18:0) (rxn08843), EC 3.1.1.5
   H2O + 2-Acyl-sn-glycero-3-phosphoethanolamine (n-C18:0) => H+ + Glycerophosphoethanolamine + ocdca  (cytosol)

333. Lysophospholipase L2 (2-acylglycerophosphoethanolamine, n-C18:1) (rxn08844), EC 3.1.1.5
   H2O + 2-Acyl-sn-glycero-3-phosphoethanolamine octadec-11-enoyl => H+ + Glycerophosphoethanolamine + octadecenoate  (cytosol)

334. Lysophospholipase L2 (2-acylglycerophosphoglycerol, n-C12:0) (rxn08845), EC 3.1.1.5
   H2O + 2-Acyl-sn-glycero-3-phosphoglycerol dodecanoyl => H+ + ddca + Glycerophosphoglycerol  (cytosol)

335. Lysophospholipase L2 (2-acylglycerophosphoglycerol, n-C14:0) (rxn08846), EC 3.1.1.5
   H2O + 2-Acyl-sn-glycero-3-phosphoglycerol tetradecanoyl => H+ + Glycerophosphoglycerol + Myristic acid  (cytosol)

336. Lysophospholipase L2 (2-acylglycerophosphoglycerol, n-C14:1) (rxn08847), EC 3.1.1.5
   H2O + 2-Acyl-sn-glycero-3-phosphoglycerol tetradec-7-enoyl => H+ + Glycerophosphoglycerol + tetradecenoate  (cytosol)

337. Lysophospholipase L2 (2-acylglycerophosphoglycerol, n-C16:0) (rxn08848), EC 3.1.1.5
   H2O + 2-Acyl-sn-glycero-3-phosphoglycerol hexadecanoyl => H+ + Palmitate + Glycerophosphoglycerol  (cytosol)

338. Lysophospholipase L2 (2-acylglycerophosphoglycerol, n-C16:1) (rxn08849), EC 3.1.1.5
   H2O + 2-Acyl-sn-glycero-3-phosphoglycerol hexadec-9-enoyl => H+ + Glycerophosphoglycerol + hexadecenoate  (cytosol)

339. Lysophospholipase L2 (2-acylglycerophosphoglycerol, n-C18:0) (rxn08850), EC 3.1.1.5
   H2O + 2-Acyl-sn-glycero-3-phosphoglycerol octadecanoyl => H+ + ocdca + Glycerophosphoglycerol  (cytosol)

340. Lysophospholipase L2 (2-acylglycerophosphoglycerol, n-C18:1) (rxn08851), EC 3.1.1.5
   H2O + 2-Acyl-sn-glycero-3-phosphoglycerol octadec-11-enoyl => H+ + Glycerophosphoglycerol + octadecenoate  (cytosol)

341. Lysyl-tRNA synthetase (rxn08857), EC 6.1.1.6
   ATP + L-Lysine + H+ + tRNA(Lys) => PPi + AMP + L-Lysine-tRNA (Lys)  (cytosol)

342. murein L,D-carboxypeptidase (murein5px4p) (periplasm) (rxn08926), EC 3.4.17.13
   H2O + two disacharide linked murein units, pentapeptide crosslinked tetrapeptide (A2pm->D-ala) (middle of chain) <=> Ala-Ala + two disacharide linked murein units, tripeptide crosslinked tetrapeptide (A2pm->D-ala) (middle of chain)  (cytosol)

343. murein L,D-carboxypeptidase (murein5p5p) (periplasm) (rxn08928), EC 3.4.17.13
   H2O + two linked disacharide pentapeptide murein units (uncrosslinked, middle of chain) <=> Ala-Ala + two linked disacharide pentapeptide and tripeptide murein units (uncrosslinked, middle of chain)  (cytosol)

344. murein L,D-carboxypeptidase (murein5px3p) (periplasm) (rxn08930), EC 3.4.17.13
   H2O + two disacharide linked murein units, pentapeptide corsslinked tripeptide (A2pm->A2pm) (middle of chain) <=> Ala-Ala + two disacharide linked murein units, tripeptide crosslinked tripeptide (A2pm->A2pm) (middle of chain)  (cytosol)

345. 5'-nucleotidase (dIMP) (rxn09010), EC 3.1.3.5
   H2O + dIMP => Phosphate + H+ + Deoxyinosine  (cytosol)

346. nucleoside-triphosphatase (dITP) (rxn09011), EC 3.6.1.15
   H2O + dITP => Phosphate + H+ + dIDP  (cytosol)

347. nucleoside-triphosphatase (XTP) (rxn09012), EC 3.6.1.15
   H2O + XTP => Phosphate + H+ + XDP  (cytosol)

348. Nucleoside triphosphate tripolyhydrolase (rxn09016), EC 3.1.5.1
   H2O + GTP => H+ + Guanosine + Triphosphate  (cytosol)

349. L-sorbitol dehydrogenase (L-sorbose-producing) (rxn09395), EC 1.1.1.14
   NADH + H+ + L-Sorbose => NAD + D-Gulitol  (cytosol)

350. 1,4-alpha-glucan branching enzyme (rxn09399), EC 2.4.1.18
   Amylose <=> Glycogen  (cytosol)

351. cpd00155 phosphorylase (rxn05740), EC 2.4.1.1
   Phosphate + H+ + Glycogen <=> Glucose-1-phosphate + glycogen(n-1)  (cytosol)

352. glycogen phosphorylase (rxn10363), EC 2.4.1.1
   Phosphate + H+ + branching glycogen <=> Glucose-1-phosphate + glycogen(n-1)branch  (cytosol)

353. glycogen synthase (ADPGlc) (rxn08615), EC 2.4.1.21
   ADPglucose + glycogen(n-1) <=> ADP + Glycogen  (cytosol)

354. 1,4-alpha-glucan branching enzyme (glycogen -> bglycogen) (rxn08605), EC 2.4.1.18
   Glycogen <=> branching glycogen  (cytosol)

355. glycogen synthase (UDPGlc) (rxn09398), EC 2.4.1.11
   UDP-glucose + glycogen(n-1) <=> UDP + Glycogen  (cytosol)

356. methyisocitrate lyase, mitochondrial (rxn09402), EC 4.1.3.30
   2-Methylcitrate => Pyruvate + Succinate  (cytosol)

357. glutamate-5-semialdehyde dehydrogenase (rxn09412), EC 1.2.1.41
   NADH + L-Glutamyl 5-phosphate <=> NAD + Phosphate + L-Glutamate5-semialdehyde  (cytosol)

358. fatty-acid--CoA ligase (n-C26:0), peroxisomal (rxn09445), EC 6.2.1.3
   ATP + CoA + H+ + hexacosanoate => PPi + AMP + Hexacosanoyl-CoA  (cytosol)

359. fatty-acid--CoA ligase (n-C24:0), peroxisomal (rxn09446), EC 6.2.1.3
   ATP + CoA + H+ + tetracosanoate => PPi + AMP + Lignoceroyl-CoA  (cytosol)

360. fatty-acid--CoA ligase (octadecynoate) (rxn09447), EC 6.2.1.3
   ATP + CoA + H+ + octadecynoate => PPi + AMP + Octadecynoyl-CoA  (cytosol)

361. 3-hydroxyacyl-CoA dehydratase (3-hydroxyhexacosyl-CoA), peroxisomal (rxn09473), EC 4.2.1.17
   H2O + trans-Hexacos-2-enoyl-CoA <=> (S)-3-Hydroxyhexacosyl-CoA  (cytosol)

362. UDP-N-acetylglucosamine diphosphorylase (rxn09486), EC 2.7.7.23
   UTP + N-Acetyl-D-glucosamine1-phosphate <=> PPi + UDP-N-acetyl-D-galactosamine  (cytosol)

363. nucleoside-triphosphatase (dGTP) (rxn09516), EC 3.6.1.15
   H2O + dGTP => Phosphate + H+ + dGDP  (cytosol)

364. rxn90002, EC 2.7.2.3
   H+ + 3-Phosphoglycerate + dGTP <=> 1,3-Bisphospho-D-glycerate + dGDP  (cytosol)

365. rxn90003, EC 2.7.2.3
   H+ + dATP + 3-Phosphoglycerate <=> dADP + 1,3-Bisphospho-D-glycerate  (cytosol)

366. mevalonate kinase (ctp) (rxn09616), EC 2.7.1.36
   CTP + Mevalonic acid => CDP + 5-phosphomevalonate  (cytosol)

367. 4-amino-5-hydroxymethyl-2-methylpyrimidine synthetase (rxn09633)
   AIR => Phosphate + Glycolaldehyde + Toxopyrimidine  (cytosol)

368. dihydroxy-acid dehydratase (2,3-dihydroxy-3-methylpentanoate) (rxn09889), EC 4.2.1.9
   2,3-Dihydroxy-3-methylvalerate => H2O + (R)-2-Oxo-3-methylpentanoate  (cytosol)

369. alpha-amylase (rxn09952), EC 3.2.1.1
   Starch <=> Dextrin  (cytosol)

370. xylan 1,4-beta-xylosidase (rxn09995), EC 3.2.1.37
   H2O + 1,4-beta-D-Xylan <=> Xylose  (cytosol)

371. fatty-acid--CoA ligase (Iso-C16:1) (rxn10019), EC 6.2.1.3
   ATP + CoA + Fatty acid (Iso-C16:1) => PPi + AMP + Iso-C16:1 CoA  (cytosol)

372. fatty-acid--CoA ligase (anteiso-C17:1) (rxn10020), EC 6.2.1.3
   ATP + CoA + Fatty acid (Anteiso-C17:1) => PPi + AMP + Anteiso-C17:1 CoA  (cytosol)

373. fatty-acid--CoA ligase (Iso-C17:1) (rxn10021), EC 6.2.1.3
   ATP + CoA + Fatty acid (Iso-C17:1) => PPi + AMP + Iso-C17:1 CoA  (cytosol)

374. dCMP deaminase (CMP) (rxn10054), EC 3.5.4.12
   H2O + CMP + H+ => NH3 + UMP  (cytosol)

375. NAD kinase (GTP) (rxn10056), EC 2.7.1.23
   NAD + GTP => NADP + GDP  (cytosol)

376. NAD kinase (dGTP) (rxn10058), EC 2.7.1.23
   NAD + dGTP => NADP + dGDP  (cytosol)

377. NAD kinase (dTTP) (rxn10060), EC 2.7.1.23
   NAD + TTP => NADP + dTDP  (cytosol)

378. cob(I)alamin adenosyltransferase (rxn10091), EC 2.5.1.17
   H2O + ATP + Cbl <=> Phosphate + PPi + Calomide  (cytosol)

379. Phosphatidylglycerol phosphate phosphatase (Ecoli) (rxn10107), EC 3.1.3.27
   H2O + Phosphatidylglycerophosphate => Phosphate + H+ + Phospatidylglycerol (Ecoli)  (cytosol)

380. CDP-glycerol:poly(glycerophosphate) glycerophosphotransferase (rxn10192), EC 2.7.8.12
   45 CDPglycerol + N-Acetyl-beta-D-mannosaminyl-1,4-N-acetyl-D- glucosaminyldiphosphoundecaprenol => 45 CMP + Prenol-45n teichoic acid  (cytosol)

381. Poly(glycerol-phosphate) alpha-glucosyltransferase (rxn10193), EC 2.4.1.52
   45 UDP-glucose + Prenol-45n teichoic acid => 45 UDP + Prenol-45n teichoic acid-glucose substituted  (cytosol)

382. isoheptadecanoyl-Diacylglycerol kinase (rxn10253), EC 2.7.1.107
   ATP + 1,2-Diisoheptadecanoyl-sn-glycerol => ADP + 1,2-diisoheptadecanoyl-sn-glycerol 3-phosphate  (cytosol)

383. anteisoheptadecanoyl-Diacylglycerol kinase (rxn10254), EC 2.7.1.107
   ATP + 1,2-Dianteisoheptadecanoyl-sn-glycerol => ADP + 1,2-dianteisoheptadecanoyl-sn-glycerol 3-phosphate  (cytosol)

384. isotetradecanoyl-Diacylglycerol kinase (rxn10255), EC 2.7.1.107
   ATP + 1,2-Diisotetradecanoyl-sn-glycerol => ADP + 1,2-diisotetradecanoyl-sn-glycerol 3-phosphate  (cytosol)

385. isopentadecanoyl-Diacylglycerol kinase (rxn10256), EC 2.7.1.107
   ATP + 1,2-Diisopentadecanoyl-sn-glycerol => ADP + 1,2-diisopentadecanoyl-sn-glycerol 3-phosphate  (cytosol)

386. anteisopentadecanoyl-Diacylglycerol kinase (rxn10257), EC 2.7.1.107
   ATP + 1,2-Dianteisopentadecanoyl-sn-glycerol => ADP + 1,2-dianteisopentadecanoyl-sn-glycerol 3-phosphate  (cytosol)

387. isohexadecanoyl-Diacylglycerol kinase (rxn10258), EC 2.7.1.107
   ATP + 1,2-Diisohexadecanoyl-sn-glycerol => ADP + 1,2-diisohexadecanoyl-sn-glycerol 3-phosphate  (cytosol)

388. palmitoyl-lipoteichoic acid synthesis (n=24), linked, unsubstituted (rxn10289), EC 2.7.8.12
   24 CDPglycerol + Diglucosyl-1,2 dipalmitoylglycerol => 24 CMP + Palmitoyllipoteichoic acid (n=24), linked, unsubstituted  (cytosol)

389. palmitoyl-lipoteichoic acid synthesis (n=24), linked, glucose substituted (rxn10298), EC 2.4.1.52
   24 UDP-glucose + Palmitoyllipoteichoic acid (n=24), linked, unsubstituted => 24 UDP + Palmitoyllipoteichoic acid (n=24), linked, glucose substituted  (cytosol)

390. myristoyl-lipoteichoic acid synthesis (n=24), linked, unsubstituted (rxn10290), EC 2.7.8.12
   24 CDPglycerol + Diglucosyl-1,2 dimyristoylglycerol => 24 CMP + Myristoyllipoteichoic acid (n=24), linked, unsubstituted  (cytosol)

391. myristoyl-lipoteichoic acid synthesis (n=24), linked, glucose substituted (rxn10299), EC 2.4.1.52
   24 UDP-glucose + Myristoyllipoteichoic acid (n=24), linked, unsubstituted => 24 UDP + Myristoyllipoteichoic acid (n=24), linked, glucose substituted  (cytosol)

392. stearoyl-lipoteichoic acid synthesis (n=24), linked, unsubstituted (rxn10291), EC 2.7.8.12
   24 CDPglycerol + Diglucosyl-1,2 distearoylglycerol => 24 CMP + Stearoyllipoteichoic acid (n=24), linked, unsubstituted  (cytosol)

393. stearoyl-lipoteichoic acid synthesis (n=24), linked, glucose substituted (rxn10300), EC 2.4.1.52
   24 UDP-glucose + Stearoyllipoteichoic acid (n=24), linked, unsubstituted => 24 UDP + Stearoyllipoteichoic acid (n=24), linked, glucose substituted  (cytosol)

394. isoheptadecanoyl-lipoteichoic acid synthesis (n=24), linked, unsubstituted (rxn10292), EC 2.7.8.12
   24 CDPglycerol + Diglucosyl-1,2 diisoheptadecanoylglycerol => 24 CMP + Isoheptadecanoyllipoteichoic acid (n=24), linked, unsubstituted  (cytosol)

395. isoheptadecanoyl-lipoteichoic acid synthesis (n=24), linked, glucose substituted (rxn10301), EC 2.4.1.52
   24 UDP-glucose + Isoheptadecanoyllipoteichoic acid (n=24), linked, unsubstituted => 24 UDP + Isoheptadecanoyllipoteichoic acid (n=24), linked, glucose substituted  (cytosol)

396. anteisoheptadecanoyl-lipoteichoic acid synthesis (n=24), linked, unsubstituted (rxn10293), EC 2.7.8.12
   24 CDPglycerol + Diglucosyl-1,2 dianteisoheptadecanoylglycerol => 24 CMP + Anteisoheptadecanoyllipoteichoic acid (n=24), linked, unsubstituted  (cytosol)

397. anteisoheptadecanoyl-lipoteichoic acid synthesis (n=24), linked, glucose substituted (rxn10302), EC 2.4.1.52
   24 UDP-glucose + Anteisoheptadecanoyllipoteichoic acid (n=24), linked, unsubstituted => 24 UDP + Anteisoheptadecanoyllipoteichoic acid (n=24), linked, glucose substituted  (cytosol)

398. isotetradecanoyl-lipoteichoic acid synthesis (n=24), linked, unsubstituted (rxn10294), EC 2.7.8.12
   24 CDPglycerol + Diglucosyl-1,2 diisotetradecanoylglycerol => 24 CMP + Isotetradecanoyllipoteichoic acid (n=24), linked, unsubstituted  (cytosol)

399. isotetradecanoyl-lipoteichoic acid synthesis (n=24), linked, glucose substituted (rxn10303), EC 2.4.1.52
   24 UDP-glucose + Isotetradecanoyllipoteichoic acid (n=24), linked, unsubstituted => 24 UDP + Isotetradecanoyllipoteichoic acid (n=24), linked, glucose substituted  (cytosol)

400. isopentadecanoyl-lipoteichoic acid synthesis (n=24), linked, unsubstituted (rxn10295), EC 2.7.8.12
   24 CDPglycerol + Diglucosyl-1,2 diisopentadecanoylglycerol => 24 CMP + Isopentadecanoyllipoteichoic acid (n=24), linked, unsubstituted  (cytosol)

401. isopentadecanoyl-lipoteichoic acid synthesis (n=24), linked, glucose substituted (rxn10304), EC 2.4.1.52
   24 UDP-glucose + Isopentadecanoyllipoteichoic acid (n=24), linked, unsubstituted => 24 UDP + Isopentadecanoyllipoteichoic acid (n=24), linked, glucose substituted  (cytosol)

402. anteisopentadecanoyl-lipoteichoic acid synthesis (n=24), linked, unsubstituted (rxn10296), EC 2.7.8.12
   24 CDPglycerol + Diglucosyl-1,2 dianteisopentadecanoylglycerol => 24 CMP + Anteisopentadecanoyllipoteichoic acid (n=24), linked, unsubstituted  (cytosol)

403. anteisopentadecanoyl-lipoteichoic acid synthesis (n=24), linked, glucose substituted (rxn10305), EC 2.4.1.52
   24 UDP-glucose + Anteisopentadecanoyllipoteichoic acid (n=24), linked, unsubstituted => 24 UDP + Anteisopentadecanoyllipoteichoic acid (n=24), linked, glucose substituted  (cytosol)

404. isohexadecanoyl-lipoteichoic acid synthesis (n=24), linked, unsubstituted (rxn10297), EC 2.7.8.12
   24 CDPglycerol + Diglucosyl-1,2 diisohexadecanoylglycerol => 24 CMP + Isohexadecanoyllipoteichoic acid (n=24), linked, unsubstituted  (cytosol)

405. isohexadecanoyl-lipoteichoic acid synthesis (n=24), linked, glucose substituted (rxn10306), EC 2.4.1.52
   24 UDP-glucose + Isohexadecanoyllipoteichoic acid (n=24), linked, unsubstituted => 24 UDP + Isohexadecanoyllipoteichoic acid (n=24), linked, glucose substituted  (cytosol)

406. fatty-acid--CoA ligase (Iso-C14:0) (rxn10404), EC 6.2.1.3
   ATP + CoA + H+ + fa1 => PPi + AMP + Iso-C14:0 CoA  (cytosol)

407. fatty-acid--CoA ligase (anteiso-C15:0) (rxn10405), EC 6.2.1.3
   ATP + CoA + H+ + fa4 => PPi + AMP + Anteiso-C15:0 CoA  (cytosol)

408. fatty-acid--CoA ligase (Iso-C15:0) (rxn10406), EC 6.2.1.3
   ATP + CoA + H+ + fa3 => PPi + AMP + Iso-C15:0 CoA  (cytosol)

409. fatty-acid--CoA ligase (Iso-C16:0) (rxn10407), EC 6.2.1.3
   ATP + CoA + H+ + fa6 => PPi + AMP + Iso-C16:0 CoA  (cytosol)

410. fatty-acid--CoA ligase (anteiso-C17:0) (rxn10408), EC 6.2.1.3
   ATP + CoA + H+ + fa12 => PPi + AMP + Anteiso-C17:0 CoA  (cytosol)

411. fatty-acid--CoA ligase (Iso-C17:0) (rxn10409), EC 6.2.1.3
   ATP + CoA + H+ + fa11 => PPi + AMP + Iso-C17:0 CoA  (cytosol)

412. S-Adenosyl-L-methionine:tRNA (guanine-N1-)-methyltransferase (rxn11548), EC 2.1.1.31
   S-Adenosyl-L-methionine + tRNA guanine => S-Adenosyl-homocysteine + H+ + tRNA containing N1-methylguanine  (cytosol)

413. S-Adenosyl-L-methionine:tRNA (guanine-N7-)-methyltransferase (rxn11550), EC 2.1.1.33
   S-Adenosyl-L-methionine + tRNA guanine => S-Adenosyl-homocysteine + tRNA containing N7-methylguanine  (cytosol)

414. rxn11599, EC 3.5.2.6
   H2O + Penicillin G => H+ + Benzylpenicilloic acid  (cytosol)

415. ferrochelatase (rxn12218)
   Fe2+ + Protoporphyrin <=> Heme + 2 H+  (cytosol)

416. adenine phosphoribosyltransferase (rxn12778), EC 2.4.2.7
   PPi + AICAR <=> PRPP + C04051  (cytosol)

417. 3-Hydroxybutyryl-CoA-hydratase (rxn13420)
   H2O + Crotonyl-CoA <=> 3-Hydroxybutyryl-CoA  (cytosol)

418. 3-Hydroxybutyryl-CoA-reductase (rxn13421)
   NAD + 3-Hydroxybutyryl-CoA <=> NADH + H+ + Acetoacetyl-CoA  (cytosol)

419. ferredoxin-NADP reductase (rxn13705), EC 1.18.1.2
   NADP + H+ + ferrodoxin (reduced form 4:2) <=> NADPH + ferrodoxin (oxidized form 4:2)  (cytosol)

420. L-Lactate dehydrogenase (menaquinone-7) (rxn13719), EC 1.1.2.3
   L-Lactate + Menaquinone 7 => Pyruvate + mql7  (cytosol)

421. L-Lactate dehydrogenase (methylmenaquinone-7) (rxn13720), EC 1.1.2.3
   L-Lactate + methylmenaquinone 7 => Pyruvate + methymenaquinol 7  (cytosol)

422. proline oxidase (rxn13741), EC 1.5.1.2
   L-Proline + Ubiquinone-8 => H+ + 1-Pyrroline-5-carboxylate + Ubiquinol-8  (cytosol)

423. Peptidoglycan subunit synthesis (rxn13936)
   2 Undecaprenyl-diphospho-N-acetylmuramoyl--N-acetylglucosamine-L-ala-D-glu-meso-2-6-diaminopimeloyl-D-ala-D-ala => 2 H+ + 2 Bactoprenyl diphosphate + two linked disacharide pentapeptide murein units (uncrosslinked, middle of chain)  (cytosol)

424. ATP:N-acetyl-D-hexosamine 1-phosphotransferase (rxn14093), EC 2.7.1.162
   ATP + N-Acetyl-D-hexosamine <=> ADP + N-Acetyl-alpha-D-hexosamine 1-phosphate  (cytosol)

425. [enzyme]-S-sulfanylcysteine:tRNA-uridine sulfurtransferase(ATP-hydrolysing) (rxn14132), EC 2.8.1.4
   ATP + tRNA uridine + C15812 <=> PPi + AMP + C15811 + tRNA containing s2U  (cytosol)

426. N-acyl-L-homoserine-lactone lactonohydrolase (rxn14399), EC 3.1.1.81
   H2O + N-Acyl-L-homoserine lactone <=> N-Acyl-L-homoserine  (cytosol)

427. Dolichyl-phosphate-D-mannose:protein O-D-mannosyltransferase (rxn06575), EC 2.4.1.109
   Dolichyl phosphate + O-D-Mannosylprotein => H+ + Protein + Dolichyl phosphate D-mannose  (cytosol)

428. Dolichyl-phosphate-D-mannose:protein O-D-mannosyltransferase (rxn11590), EC 2.4.1.109
   Protein serine + Dolichyl phosphate D-mannose <=> Dolichyl phosphate + O-D-Mannosylprotein  (cytosol)

429. flavodoxin reductase (NADPH) (rxn08519), EC 1.18.1.2
   NADPH + H+ + flavodoxin (oxidized) <=> NADP + flavodoxin (reduced)  (cytosol)

430. ribonucleoside-triphosphate reductase (ATP) (flavodoxin) (rxn09235)
   ATP + flavodoxin (reduced) <=> H2O + dATP + flavodoxin (oxidized)  (cytosol)

431. ribonucleoside-triphosphate reductase (CTP) (flavodoxin) (rxn09237)
   CTP + flavodoxin (reduced) <=> H2O + dCTP + flavodoxin (oxidized)  (cytosol)